# Methane metabolism - Spiroplasma cantharicola
KEGG pathway scj00680
Organism: Spiroplasma cantharicola (Prokaryotes > Bacteria > Mycoplasmatota > Spiroplasma)
The steps and any description are KEGG's general ones. This genome's genes are matched to them by orthology.
Class: Metabolism > Energy metabolism

Methane is metabolized principally by methanotrophs and methanogens in the global carbon cycle. Methanotrophs consume methane as the only source of carbon, while methanogens produce methane as a metabolic byproduct. Methylotrophs, which are microorganisms that can obtain energy for growth by oxidizing one-carbon compounds, such as methanol and methane, are situated between methanotrophs and methanogens. Methanogens can obtain energy for growth by converting a limited number of substrates to methane under anaerobic conditions. Three types of methanogenic pathways are known: CO2 to methane, methanol to methane, and acetate to methane. Methanogens use 2-mercaptoethanesulfonate (CoM; coenzyme M) as the terminal methyl carrier in methanogenesis and have four enzymes for CoM biosynthesis. Coenzyme B-Coenzyme M heterodisulfide reductase (Hdr), requiring for the final reaction steps of methanogenic pathway, is divided into two types: cytoplasmic HdrABC in most methanogens and membrane-bound HdrED in Methanosarcina species. In methanotrophs and methyltrophs methane is oxidized to form formaldehyde, which is at the diverging point for further oxidation to CO2 for energy source and assimilation for biosynthesis. There are three pathways that convert formaldehyde to C2 or C3 compounds: serine pathway, ribulose monophosphate pathway, and xylulose monophosphate pathway. The first two pathways are found in prokaryotes and the third is found in yeast. As a special case of methylotrophs, various amines can be used as carbon sources in trimethylamine metabolism.

Formaldehyde assimilation, ribulose monophosphate pathway (module M00345, partly present)
(1) D-Ribulose 5-phosphate + Formaldehyde => D-arabino-Hex-3-ulose 6-phosphate. Reaction R05338. No gene is listed for this step.
(2) D-arabino-Hex-3-ulose 6-phosphate => D-Fructose 6-phosphate. Reaction R05339. No gene is listed for this step.
(3) D-Fructose 6-phosphate => D-Fructose 1,6-bisphosphate. ATP + D-Fructose 6-phosphate <=> ADP + D-Fructose 1,6-bisphosphate (R00756, EC 2.7.1.11). Catalysed by 6-phosphofructokinase 1: pfkA (SCANT_v1c01890).
(4) D-Fructose 1,6-bisphosphate <=> D-Glyceraldehyde 3-phosphate. D-Fructose 1,6-bisphosphate <=> Glycerone phosphate + D-Glyceraldehyde 3-phosphate (R01068, EC 4.1.2.13). Catalysed by fructose-bisphosphate aldolase, class II: fbaA (SCANT_v1c09820).

Further reactions
- Glycine => L-Serine. 5,10-Methylenetetrahydrofolate + Glycine + H2O <=> Tetrahydrofolate + L-Serine (R00945, EC 2.1.2.1). Catalysed by glycine hydroxymethyltransferase: glyA (SCANT_v1c05620).
- 2-Phospho-D-glycerate <=> Phosphoenolpyruvate. 2-Phospho-D-glycerate <=> Phosphoenolpyruvate + H2O (R00658, EC 4.2.1.11). Catalysed by enolase 1/2/3: eno (SCANT_v1c01850).
- Acetate <=> Acetyl phosphate. ATP + Acetate <=> ADP + Acetyl phosphate (R00315, EC 2.7.2.1). Catalysed by acetate kinase: ackA (SCANT_v1c08860).
- Acetyl phosphate <=> Acetyl-CoA. Acetyl-CoA + Orthophosphate <=> CoA + Acetyl phosphate (R00230, EC 2.3.1.8). Catalysed by phosphate acetyltransferase: pta (SCANT_v1c08870).
- D-Fructose 1,6-bisphosphate => D-Fructose 6-phosphate. D-Fructose 1,6-bisphosphate + H2O <=> D-Fructose 6-phosphate + Orthophosphate (R00762, EC 3.1.3.11). Catalysed by fructose-1,6-bisphosphatase II: glpX (SCANT_v1c02540).
- L-Serine => 5,10-Methylenetetrahydromethanopterin. L-Serine + 5,6,7,8-Tetrahydromethanopterin <=> 5,10-Methylenetetrahydromethanopterin + Glycine + H2O (R09099, EC 2.1.2.1). Catalysed by glycine hydroxymethyltransferase: glyA.
- 2-Phospho-D-glycerate <=> 3-Phospho-D-glycerate (R01518, EC 5.4.2.12). Catalysed by 2,3-bisphosphoglycerate-independent phosphoglycerate mutase: pgm (SCANT_v1c01550).
